A KEGG organism pathway
Organism: Cutibacterium granulosum (Prokaryotes > Bacteria > Actinomycetota > Cutibacterium)
The steps and any description are KEGG's general ones. This genome's genes are matched to them by orthology.

[Reaction sequence 1]
(1) L-Glutamate => L-Glutamyl 5-phosphate. ATP + L-Glutamate <=> ADP + L-Glutamyl 5-phosphate (R00239, EC 2.7.2.11). Catalysed by glutamate 5-kinase: proB (4412665_01003).
(2) L-Glutamyl 5-phosphate => L-Glutamate 5-semialdehyde. L-Glutamate 5-semialdehyde + Orthophosphate + NADP+ <=> L-Glutamyl 5-phosphate + NADPH + H+ (R03313, EC 1.2.1.41). Catalysed by glutamate-5-semialdehyde dehydrogenase: proA (4412665_01004).
(3) L-Glutamate 5-semialdehyde <=> (S)-1-Pyrroline-5-carboxylate. L-Glutamate 5-semialdehyde <=> (S)-1-Pyrroline-5-carboxylate + H2O (R03314). Non-enzymatic.
(4) (S)-1-Pyrroline-5-carboxylate <=> L-Proline. L-Proline + NADP+ <=> (S)-1-Pyrroline-5-carboxylate + NADPH + H+ (R01251, EC 1.5.1.2). Catalysed by pyrroline-5-carboxylate reductase: proC (4412665_00190).

[Reaction sequence 2 (genes listed for only part of it)]
(1) L-Ornithine <=> L-Glutamate 5-semialdehyde. Reaction R00667. No gene is listed for this step.
(2) L-Glutamate 5-semialdehyde <=> (S)-1-Pyrroline-5-carboxylate. L-Glutamate 5-semialdehyde <=> (S)-1-Pyrroline-5-carboxylate + H2O (R03314). Non-enzymatic.
(3) (S)-1-Pyrroline-5-carboxylate <=> L-Proline. L-Proline + NAD+ <=> (S)-1-Pyrroline-5-carboxylate + NADH + H+ (R01248, EC 1.5.1.2). Catalysed by pyrroline-5-carboxylate reductase: proC. Alternatively: Reaction R01251 (proC), as in step 4 of reaction sequence 1.
(4) L-Proline => (S)-1-Pyrroline-5-carboxylate. L-Proline + Quinone <=> (S)-1-Pyrroline-5-carboxylate + Hydroquinone (R01253, EC 1.5.5.2). Catalysed by proline dehydrogenase: fadM (4412665_00192).

[Further reactions]
  N-Acetylputrescine => N4-Acetylaminobutanal. N-Acetylputrescine + H2O + Oxygen <=> N4-Acetylaminobutanal + Ammonia + Hydrogen peroxide (R04025, EC 1.4.3.4). Catalysed by monoamine oxidase: puo (4412665_00236).
  4-Guanidinobutanamide => 4-Guanidinobutanoate. 4-Guanidinobutanamide + H2O <=> 4-Guanidinobutanoate + Ammonia (R03180, EC 3.5.1.4). Catalysed by amidase: nylA (4412665_00651).
  L-1-Pyrroline-3-hydroxy-5-carboxylate => Hydroxyproline. Hydroxyproline + NAD+ <=> L-1-Pyrroline-3-hydroxy-5-carboxylate + NADH + H+ (R03291, EC 1.5.1.2). Catalysed by pyrroline-5-carboxylate reductase: proC.
  L-1-Pyrroline-3-hydroxy-5-carboxylate => Hydroxyproline. Hydroxyproline + NADP+ <=> L-1-Pyrroline-3-hydroxy-5-carboxylate + NADPH + H+ (R03293, EC 1.5.1.2). Catalysed by pyrroline-5-carboxylate reductase: proC.
  D-Proline => 5-Aminopentanoate. 5-Aminopentanoate <=> D-Proline (R02825, EC 1.4.1.12). Catalysed by 2,4-diaminopentanoate dehydrogenase: 4412665_00379.
  Peptide => L-Proline. Peptide + H2O <=> L-Proline + Peptide (R00135, EC 3.4.11.5). Catalysed by proline iminopeptidase: pip_2 (4412665_01046).

The pathway described above: Arginine and proline metabolism - Cutibacterium granulosum
KEGG pathway cgrn00330
Class: Metabolism > Amino acid metabolism

[Modules complete in this genome]
  Proline biosynthesis, glutamate => proline (M00015)
